Target: A6K8N3
Organism: Rattus norvegicus (translated from human by orthology)
Identifier: A6K8N3

Regulation collected from pathway and interaction resources:
Mecp2 (Methyl-CpG-binding protein 2) activates A6K8N3 [SIGNOR; PMID 18511691]
Rbpj induces transcription of A6K8N3 [TFactS; PMID 15979417]